Organism: Tarenaya hassleriana
Source: MapMan bin assignment (PLAZA 5.0)

Genes assigned to this bin (1):
- THA.LOC104826172

MapMan bin: DNA damage response > homologous recombination repair (HR) > DNA resection MRE11-RAD50-NBS1 (MRN) complex > component RAD50
Identifier: 14.3.3.2
Parent bin: DNA damage response > homologous recombination repair (HR) > DNA resection MRE11-RAD50-NBS1 (MRN) complex
